Organism: Chlamydomonas reinhardtii
Source: MapMan bin assignment (PLAZA 5.0)

Subgroup 1 (1):
CHLRE_11g467779v5

MapMan bin: Protein modification > glycosylation > N-linked glycosylation > paucimannosidic N-glycan formation
Identifier: 18.1.1.7
Parent bin: Protein modification > glycosylation > N-linked glycosylation
Child terms with annotated genes: Protein modification > glycosylation > N-linked glycosylation > paucimannosidic N-glycan formation > beta-N-acetylhexosaminidase (HEXO) (1)
